Organism: Capsella rubella. Proteins placed by automatic annotation (unreviewed entries).

Other members. Genes: CARUB_v10016080mg (R0GB12)

Pathway: beta-alanine biosynthesis (amino-acid biosynthesis) in Capsella rubella.
